L-proline degradation into L-glutamate in Pseudobacter ginsenosidimutans

Class: Amino-acid degradation. Proteins placed by automatic annotation (unreviewed entries).

Sub-pathway: L-glutamate from L-proline
Step 2 of 2: L-glutamate gamma-semialdehyde dehydrogenase (EC 1.2.1.88). Genes: EV199_2408 (A0A4Q7N628)
  L-glutamate 5-semialdehyde + NAD(+) + H2O = L-glutamate + NADH + 2 H(+) [RHEA:30235]
